Organism: Phycicoccus duodecadis. Proteins placed by automatic annotation (unreviewed entries).

Member: glucosamine-1-phosphate N-acetyltransferase (EC 2.3.1.157); UDP-N-acetylglucosamine diphosphorylase (EC 2.7.7.23). Genes: glmU (ATL31_2306, A0A2N3YKS1)
  alpha-D-glucosamine 1-phosphate + acetyl-CoA = N-acetyl-alpha-D-glucosamine 1-phosphate + CoA + H(+) [RHEA:13725]
  N-acetyl-alpha-D-glucosamine 1-phosphate + UTP + H(+) = UDP-N-acetyl-alpha-D-glucosamine + diphosphate [RHEA:13509]

Pathway: LPS lipid A biosynthesis (bacterial outer membrane biogenesis) in Phycicoccus duodecadis.
